# ADAM22
Organism: Canis lupus familiaris

Ligands in cell-cell communication lists:
1. LGI1: listed by ConnectomeDB2025; inferred from the human pair; PMID 18974846
2. LGI2: listed by ConnectomeDB2025; inferred from the human pair; PMID 21829378
3. LGI3: listed by ConnectomeDB2025; inferred from the human pair; PMID 20220021
4. LGI4: listed by ConnectomeDB2025; inferred from the human pair; PMID 18974846, 20220021